Organism: Mastacembelus armatus. Proteins placed by automatic annotation (unreviewed entries).

Sub-pathway: acetoacetate from (S)-3-hydroxy-3-methylglutaryl-CoA
Step 1 of 1: hydroxymethylglutaryl-CoA lyase (EC 4.1.3.4). Genes: ENSMAMG00000009231.2 (A0A3Q3LHM9), ENSMAMG00000009970.2 (A0A3Q3LWP6)
  (3S)-3-hydroxy-3-methylglutaryl-CoA = acetoacetate + acetyl-CoA [RHEA:24404]

Pathway: (S)-3-hydroxy-3-methylglutaryl-CoA degradation (metabolic intermediate metabolism) in Mastacembelus armatus.
